secondary metabolism > phenylpropanoids
Eucalyptus grandis, MapMan bin assignment (MapMan 3, Phytozome 201)

Identifier: 16.2
Parent bin: secondary metabolism
Child terms with annotated genes: secondary metabolism > phenylpropanoids > lignin biosynthesis (113); secondary metabolism > phenylpropanoids > unspecified (47)

Genes assigned to this bin (167):
LOC104423238, EUGRSUZ_L03541, EUGRSUZ_L01321, LOC104424883, LOC104449526, EUGRSUZ_E02702, LOC104414455, EUGRSUZ_E02637, LOC104452878, LOC104454602, LOC104416571, LOC104414520, LOC104421207, LOC104451140, LOC104422278, LOC104439596, LOC104441090, LOC104447876, EUGRSUZ_H02535, EUGRSUZ_C01081, EUGRSUZ_L01435, EUGRSUZ_A01875, EUGRSUZ_G01521, LOC104450636, EUGRSUZ_L01645,
LOC104450635, LOC104456966, LOC104446900, EUGRSUZ_E02635, LOC104452840, EUGRSUZ_E02693, LOC104455099, LOC104444197, LOC104424880, LOC104443854, EUGRSUZ_D00546, EUGRSUZ_J02627, EUGRSUZ_F00197, LOC104430810, LOC104435652, LOC104417171, EUGRSUZ_L00759, LOC104415722, EUGRSUZ_H02918, LOC104439674, LOC104434553, LOC104423289, LOC104439650, LOC104426975, EUGRSUZ_H03086,
LOC104446885, LOC104420800, EUGRSUZ_L01180, LOC104449528, LOC104429571, LOC104452880, LOC104452396, LOC104421213, LOC104439652, EUGRSUZ_H03004, EUGRSUZ_L01809, LOC104453867, LOC104441025, LOC104456955, EUGRSUZ_K00956, LOC104446196, LOC104416193, LOC104425414, EUGRSUZ_L01233, LOC104429612, LOC104441081, EUGRSUZ_L01646, LOC104440940, LOC104456937, LOC104455048,
EUGRSUZ_L01181, LOC104439643, LOC104450637, LOC104431110, EUGRSUZ_A01876, LOC104445224, LOC104450365, LOC104439649, EUGRSUZ_H03013, LOC104439594, LOC104421211, EUGRSUZ_G00822, LOC104424200, LOC104434025, EUGRSUZ_F00196, LOC104423375, EUGRSUZ_B03226, EUGRSUZ_E02638, LOC104423288, LOC104429802, LOC104446195, LOC104424878, LOC104454582, LOC104424879, LOC104430461,
EUGRSUZ_C02399, LOC104448934, LOC104434542, EUGRSUZ_A01880, EUGRSUZ_H03008, LOC104445225, LOC104448919, LOC104421212, LOC104421209, EUGRSUZ_F00199, EUGRSUZ_F04446, LOC104451145, LOC104446197, LOC104414715, LOC104429341, EUGRSUZ_E03210, LOC104440492, LOC104446198, LOC104447878, EUGRSUZ_L02250, LOC104457026, LOC104451143, LOC104441017, LOC104446199, LOC104421208,
LOC104435603, EUGRSUZ_J00364, LOC104414458, EUGRSUZ_E04305, LOC104433453, LOC104439641, LOC104433455, LOC104455132, EUGRSUZ_E02688, EUGRSUZ_B03221, LOC104427218, LOC104414460, LOC104437400, EUGRSUZ_B02801, EUGRSUZ_E03209, EUGRSUZ_E02701, LOC104433449, LOC104446192, XM_030636190.1, EUGRSUZ_G03268, LOC104437417, LOC104416190, LOC104454573, LOC104433451, LOC104422919,
LOC104450643, EUGRSUZ_H03009, EUGRSUZ_H00425, LOC104439666, LOC104445226, LOC104421112, LOC104451705, LOC104421054, EUGRSUZ_L02242, LOC104414519, LOC104443845, LOC104424882, LOC104435956, LOC104434531, LOC104448785, LOC104415720, EUGRSUZ_K00949

Further genes annotated to more specific terms (160):
LOC104417080, LOC104455847, EUGRSUZ_G02758, benzaldehyde, LOC104453188, cinnamaldehyde, LOC104426179, EUGRSUZ_J00816, LOC104444157, LOC104451635, EUGRSUZ_C03939, LOC104455810, 2-methoxycinnamate, XM_030638093.1, sinapinaldehyde, EUGRSUZ_G01350, EUGRSUZ_L01278, LOC104433650, LOC104442607, EUGRSUZ_L01277, 4-coumarate, LOC104448863, salicylate, LOC104414101, LOC104415688,
LOC104454227, trans-cinnamate, LOC104444153, coumarine, EUGRSUZ_B00137, LOC104450875, XM_030644343.1, LOC104440305, coniferyl alcohol, 2-hydroxycinnamate, LOC104418345, 4-caffeoylquinate, alpha-hydroxyphenylpropionate, coniferyl aldehyde, 3-dehydroquinate, LOC104438154, LOC104448865, LOC108955561, XM_030644329.1, LOC104418346, phenylethanol, LOC104442828, 3,4-dihydroxyhydrocinnamate, LOC104436513, EUGRSUZ_C03674,
EUGRSUZ_L01279, EUGRSUZ_H04898, LOC104444782, LOC104448860, LOC104435432, naringenin, LOC104426180, LOC104418719, kaempferol-3-o-rutinoside, LOC104440884, eugenol, benzoylformic acid, methyl-chavicol, LOC104426337, LOC104436514, 4-aminocinnamate, LOC104418344, chavicol, trans-3,5-dimethoxy-4-hydroxycinnamaldehyde, 3,4,5-trimethoxycinnamate, EUGRSUZ_D01089, LOC104418347, LOC104414093, EUGRSUZ_C03667, EUGRSUZ_G00180,
ferulate, 2,5-dimethoxycinnamate, EUGRSUZ_H02434, EUGRSUZ_E01119, LOC104424278, LOC104414103, LOC104434065, LOC104415687, EUGRSUZ_D00473, XM_030626378.1, n-cinnamoylglycine, chlorogenate, LOC104444160, benzoate, 4-hydroxy-3-methoxycinnamaldehyde, EUGRSUZ_L01311, LOC104426178, LOC104454229, EUGRSUZ_A01394, rutin, 4-coumaryl alcohol, LOC104440294, EUGRSUZ_D01086, LOC104415853, EUGRSUZ_C03684,
3,4-dimethoxycinnamate, EUGRSUZ_E02580, LOC104414095, XM_030641415.1, LOC104454228, sinapyl alcohol, LOC104421554, 2-coumarate, acetophenone, LOC104437368, LOC104442380, LOC104441284, LOC104442826, cinnamate, LOC104440882, 4-methoxycinnamate, LOC104454225, methyl-eugenol, EUGRSUZ_L01309, beta-hydroxyphenylpropionate, EUGRSUZ_E02570, EUGRSUZ_E01107, sinapinate, 3-hydroxycinnamate, EUGRSUZ_C03934,
3,5-dimethoxycinnamate, LOC104436516, caffeate, LOC104429416, 5-caffeoylquinate, LOC104451641, LOC104444159, EUGRSUZ_F01678, LOC104416940, EUGRSUZ_H02411, mandelic acid, LOC104425579, EUGRSUZ_L03202, dihydro coniferyl alcohol, LOC104444789, EUGRSUZ_D01091, EUGRSUZ_L02467, LOC104415689, LOC104448866, 3-methoxycinnamate, LOC104454954, LOC104454226, EUGRSUZ_E01115, phenylacetate, 3-caffeoylquinate,
EUGRSUZ_E03877, XM_030641237.1, LOC104446813, beta-oxophenylpropionate, LOC104415685, dihydro 4-coumaryl alcohol, 4-coumaryl aldehyde, EUGRSUZ_C03932, benzylalcohol, EUGRSUZ_E01108
